Cell wall organisation > lignin > monolignol biosynthesis
Triticum aestivum, MapMan bin assignment (PLAZA 5.0)

Identifier: 21.6.1
Parent bin: Cell wall organisation > lignin
Child terms with annotated genes: Cell wall organisation > lignin > monolignol biosynthesis > hydroxycinnamoyl-CoA:quinate/shikimate O-hydroxycinnamoyltransferase (HCT) (8); Cell wall organisation > lignin > monolignol biosynthesis > Cyt-P450 hydroxylase electron supply (6); Cell wall organisation > lignin > monolignol biosynthesis > p-coumaroyl shikimate/quinate 3'-hydroxylase (C3'H) (8); Cell wall organisation > lignin > monolignol biosynthesis > caffeoyl-CoA 3-O-methyltransferase (CCoA-OMT) (14); Cell wall organisation > lignin > monolignol biosynthesis > cinnamoyl-CoA reductase (CCR) (36); Cell wall organisation > lignin > monolignol biosynthesis > ferulate 5-hydroxylase (F5H) (24); Cell wall organisation > lignin > monolignol biosynthesis > caffeic acid O-methyltransferase (COMT) (10); Cell wall organisation > lignin > monolignol biosynthesis > cinnamyl-alcohol dehydrogenase (3); Cell wall organisation > lignin > monolignol biosynthesis > Cyt-P450 hydroxylase scaffold protein (MSBP) (18)

Cell wall organisation > lignin > monolignol biosynthesis > hydroxycinnamoyl-CoA:quinate/shikimate O-hydroxycinnamoyltransferase (HCT) (8):
LOC123045927 LOC123053797 LOC123075881 LOC123127802 LOC123137447 LOC123144794 LOC123162624 LOC123189665

Cell wall organisation > lignin > monolignol biosynthesis > Cyt-P450 hydroxylase electron supply (6):
- LOC123047059 (NADPH--cytochrome P450 reductase 3)
- LOC123054883 (NADPH--cytochrome P450 reductase 3)
- LOC123104806 (NADPH--cytochrome P450 reductase 3)
- LOC123113089 (NADPH--cytochrome P450 reductase 3)
- LOC123122609 (NADPH--cytochrome P450 reductase 3)
- LOC123190722 (NADPH--cytochrome P450 reductase 3)

Cell wall organisation > lignin > monolignol biosynthesis > p-coumaroyl shikimate/quinate 3'-hydroxylase (C3'H) (8):
- LOC123060768 (cytochrome P450 98A1)
- LOC123062331 (cytochrome P450 98A1)
- LOC123071098 (cytochrome P450 98A1)
- LOC123079468 (cytochrome P450 98A1)
- LOC123089831 (cytochrome P450 98A1-like)
- LOC123108593 (cytochrome P450 98A1)
- LOC123137844 (cytochrome P450 98A1)
- LOC123182452 (cytochrome P450 98A1)

Cell wall organisation > lignin > monolignol biosynthesis > caffeoyl-CoA 3-O-methyltransferase (CCoA-OMT) (14):
LOC123083351, LOC123085631, LOC123124986, LOC123150226, LOC123150965, LOC123150971, LOC123151261, LOC123157223, LOC123159214, LOC123159425, LOC123162454, LOC123165415, LOC123165759, LOC543338

Cell wall organisation > lignin > monolignol biosynthesis > cinnamoyl-CoA reductase (CCR) (36):
- LOC100127082 (cinnamoyl-CoA reductase 1)
- LOC123101614 (cinnamoyl-CoA reductase 1-like)
- LOC123102338 (cinnamoyl-CoA reductase 1)
- LOC123103319 (cinnamoyl-CoA reductase 1)
- LOC123106597 (cinnamoyl-CoA reductase 1)
- LOC123112098 (cinnamoyl-CoA reductase 1)
- LOC123113481 (cinnamoyl-CoA reductase 1)
- LOC123115732 (cinnamoyl-CoA reductase 1)
- LOC123115733 (cinnamoyl-CoA reductase 1)
- LOC123117055 (cinnamoyl-CoA reductase 1)
- LOC123119527 (cinnamoyl-CoA reductase 1)
- LOC123119528 (cinnamoyl-CoA reductase 1)
- LOC123120738 (cinnamoyl-CoA reductase 1)
- LOC123128924 (cinnamoyl-CoA reductase 1)
- LOC123131297 (cinnamoyl-CoA reductase 1)
- LOC123132474 (cinnamoyl-CoA reductase 1)
- LOC123134969 (cinnamoyl-CoA reductase 1)
- LOC123134972 (cinnamoyl-CoA reductase 1-like)
- LOC123134975 (cinnamoyl-CoA reductase 1)
- LOC123134986 (cinnamoyl-CoA reductase 1-like)
- LOC123136544 (cinnamoyl-CoA reductase 1)
- LOC123142124 (cinnamoyl-CoA reductase 1-like)
- LOC123142127 (cinnamoyl-CoA reductase 1)
- LOC123142130 (cinnamoyl-CoA reductase 1-like)
- LOC123142131 (cinnamoyl-CoA reductase 1-like)
- LOC123142143 (cinnamoyl-CoA reductase 1)
- LOC123144051 (cinnamoyl-CoA reductase 1)
- LOC123150180 (cinnamoyl-CoA reductase 1)
- LOC123158330 (cinnamoyl-CoA reductase 1)
- LOC123158355 (cinnamoyl-CoA reductase 1)
- LOC123167495 (cinnamoyl-CoA reductase 1)
- LOC123167496 (cinnamoyl-CoA reductase 1)
- LOC542866 (cinnamoyl-CoA reductase 1)
- LOC543055 (cinnamoyl-CoA reductase 1)
- TraesCS5A03G0970400
- TraesCS6A03G0965500

Cell wall organisation > lignin > monolignol biosynthesis > ferulate 5-hydroxylase (F5H) (24):
- LOC123042291 (cytochrome P450 84A1)
- LOC123048551 (cytochrome P450 84A1)
- LOC123050225 (cytochrome P450 84A1)
- LOC123054048 (cytochrome P450 84A1)
- LOC123057631 (cytochrome P450 84A1-like)
- LOC123064615 (cytochrome P450 84A1-like)
- LOC123064858 (cytochrome P450 84A1)
- LOC123073850 (cytochrome P450 84A1-like)
- LOC123074016 (cytochrome P450 84A1-like)
- LOC123084354 (cytochrome P450 84A1)
- LOC123097237 (cytochrome P450 84A1)
- LOC123124928 (cytochrome P450 84A1)
- LOC123151944 (cytochrome P450 84A1)
- LOC123161050 (cytochrome P450 84A1)
- LOC123162481 (cytochrome P450 84A1)
- LOC123164162 (cytochrome P450 84A1-like)
- LOC123171565 (cytochrome P450 84A1-like)
- LOC123174362 (cytochrome P450 84A1-like)
- LOC123181296 (cytochrome P450 84A1)
- LOC123185782 (cytochrome P450 84A1)
- LOC123186248 (cytochrome P450 84A1)
- TraesCS1A03G0045600
- TraesCS1D03G0104700
- TraesCS2B03G1032100

Cell wall organisation > lignin > monolignol biosynthesis > caffeic acid O-methyltransferase (COMT) (10):
- LOC100125743 (flavone O-methyltransferase 1-like)
- LOC542948 (tricetin 3',4',5'-O-trimethyltransferase-like)
- LOC543449 (flavone O-methyltransferase 1-like)
- LOC123123472 (tricetin 3',4',5'-O-trimethyltransferase-like)
- LOC123147740 (flavone O-methyltransferase 1-like)
- LOC123164941 (flavone O-methyltransferase 1-like)
- LOC123081042 (tricetin 3',4',5'-O-trimethyltransferase-like)
- LOC780608 (tricetin 3',4',5'-O-trimethyltransferase-like)
- LOC123063735 (tricetin 3',4',5'-O-trimethyltransferase-like)
- LOC123129898 (flavone O-methyltransferase 1-like)

Cell wall organisation > lignin > monolignol biosynthesis > cinnamyl-alcohol dehydrogenase (3):
LOC100682433 LOC123127221 LOC123136821

Cell wall organisation > lignin > monolignol biosynthesis > Cyt-P450 hydroxylase scaffold protein (MSBP) (18):
LOC123123284, LOC123123295, LOC123047756, LOC123139059, LOC123141568, LOC123092283, TraesCS1A03G0466600, LOC123145881, LOC123093063, LOC123098343, LOC123181208, LOC123131174, TraesCS6B03G0774100, LOC123130717, LOC123181207, LOC123097620, LOC123085722, LOC123085005
